Selenocompound metabolism - Gimesia fumaroli
KEGG pathway gfm00450
Organism: Gimesia fumaroli (Prokaryotes > Bacteria > Planctomycetota > Gimesia)
Derived from the reference map by orthology, which does not show that the pathway is active here.
Class: Metabolism > Metabolism of other amino acids

[Reactions]
  L-Selenocysteine => L-Alanine + Hydrogen selenide. L-Selenocysteine + Reduced acceptor <=> Hydrogen selenide + L-Alanine + Acceptor (R03599, EC 4.4.1.16). Catalysed by cysteine desulfurase / selenocysteine lyase: csd_1 (Enr17x_44740), csd_2 (Enr17x_49930).
  L-Seryl-tRNA(Sec) + Selenophosphoric acid => L-Selenocysteinyl-tRNA(Sec). L-Seryl-tRNA(Sec) + Selenophosphoric acid <=> L-Selenocysteinyl-tRNA(Sec) + Orthophosphate (R08219, EC 2.9.1.1). Catalysed by L-seryl-tRNA(Ser) seleniumtransferase: selA (Enr17x_16650).
  Selenate => Adenylyl selenate. ATP + Selenate <=> Diphosphate + Adenylyl selenate (R04929, EC 2.7.7.4). Catalysed by sulfate adenylyltransferase: sat (Enr17x_35100).
  L-Selenocystathionine => Selenohomocysteine. L-Selenocystathionine + H2O <=> Selenohomocysteine + Ammonia + Pyruvate (R04941, EC 4.4.1.13). Catalysed by cysteine-S-conjugate beta-lyase: metB (Enr17x_59800).
  Selenohomocysteine => L-Selenomethionine. Selenohomocysteine + 5-Methyltetrahydropteroyltri-L-glutamate <=> L-Selenomethionine + Tetrahydropteroyltri-L-glutamate (R09365, EC 2.1.1.13, 2.1.1.14). Catalysed by 5-methyltetrahydrofolate--homocysteine methyltransferase: metH (Enr17x_32020); 5-methyltetrahydropteroyltriglutamate--homocysteine methyltransferase: metE (Enr17x_10110).
  L-Selenomethionine => Selenomethionyl-tRNA(Met). ATP + L-Selenomethionine + tRNA(Met) <=> AMP + Diphosphate + Selenomethionyl-tRNA(Met) (R04773, EC 6.1.1.10). Catalysed by methionyl-tRNA synthetase: metG (Enr17x_58470).
  Selenite => Hydrogen selenide. Hydrogen selenide + 3 NADP+ + 3 H2O <=> Selenite + 3 NADPH + 5 H+ (R03596, EC 1.8.1.9). Catalysed by thioredoxin reductase (NADPH): trxB (Enr17x_25300).
  Methylselenic acid => Methaneselenol. 2 NADPH + 2 H+ + Methylselenic acid <=> 2 NADP+ + 2 H2O + Methaneselenol (R09372, EC 1.8.1.9). Catalysed by thioredoxin reductase (NADPH): trxB.
